Lelliottia_amnigena_S43_bc43_testmultiplegenomes (TheMEMOLab/SalmonMicrobialGenomeAtlas_SMGA): Glycolysis / Gluconeogenesis
Organism: Lelliottia amnigena
20 reactions and 104 genes.
The model file names no subsystems; reactions are grouped by the subsystem or pathway that their identifiers have in BiGG, VMH, KEGG or MetaCyc, so a group may be only a fragment of its pathway.

1. ATP oxaloacetate carboxy lyase transphosphorylatingphosphoenolpyruvate forming (R_rxn00247), EC 4.1.1.49
   ATP + Oxaloacetate → ADP + CO2 + Phosphoenolpyruvate  (cytosol)
   Genes: Lelliottia_amnigena_S43_bc43__testmultiplegenomes.RAST.CDS.4445 or Lelliottia_amnigena_S43_bc43__testmultiplegenomes.RAST.CDS.4444 or Lelliottia_amnigena_S43_bc43__testmultiplegenomes.RAST.CDS.4443

2. ATP pyruvate 2 O phosphotransferase (R_rxn00148), EC 2.7.1.40
   H+ + ADP + Phosphoenolpyruvate → ATP + Pyruvate  (cytosol)
   Genes: Lelliottia_amnigena_S43_bc43__testmultiplegenomes.RAST.CDS.2476 or Lelliottia_amnigena_S43_bc43__testmultiplegenomes.RAST.CDS.7666 or Lelliottia_amnigena_S43_bc43__testmultiplegenomes.RAST.CDS.7667 or Lelliottia_amnigena_S43_bc43__testmultiplegenomes.RAST.CDS.2477 or Lelliottia_amnigena_S43_bc43__testmultiplegenomes.RAST.CDS.2475 or Lelliottia_amnigena_S43_bc43__testmultiplegenomes.RAST.CDS.7665

3. pyruvate thiamin diphosphate acetaldehydetransferase decarboxylating (R_rxn00011), EC 1.2.4.1, 2.2.1.6, 4.1.1.1
   H+ + Pyruvate + Thiamine diphosphate → CO2 + Hydroxy ethyl Thiamin diphosphate  (cytosol)
   Genes: Lelliottia_amnigena_S43_bc43__testmultiplegenomes.RAST.CDS.1667 or ((Lelliottia_amnigena_S43_bc43__testmultiplegenomes.RAST.CDS.5150 or Lelliottia_amnigena_S43_bc43__testmultiplegenomes.RAST.CDS.4894 or Lelliottia_amnigena_S43_bc43__testmultiplegenomes.RAST.CDS.5651) and (Lelliottia_amnigena_S43_bc43__testmultiplegenomes.RAST.CDS.5648 or Lelliottia_amnigena_S43_bc43__testmultiplegenomes.RAST.CDS.5148 or Lelliottia_amnigena_S43_bc43__testmultiplegenomes.RAST.CDS.4896 or Lelliottia_amnigena_S43_bc43__testmultiplegenomes.RAST.CDS.5647 or Lelliottia_amnigena_S43_bc43__testmultiplegenomes.RAST.CDS.5649 or Lelliottia_amnigena_S43_bc43__testmultiplegenomes.RAST.CDS.4895 or Lelliottia_amnigena_S43_bc43__testmultiplegenomes.RAST.CDS.5650 or Lelliottia_amnigena_S43_bc43__testmultiplegenomes.RAST.CDS.4897 or Lelliottia_amnigena_S43_bc43__testmultiplegenomes.RAST.CDS.5149)) or (Lelliottia_amnigena_S43_bc43__testmultiplegenomes.RAST.CDS.2606 or Lelliottia_amnigena_S43_bc43__testmultiplegenomes.RAST.CDS.2605 or Lelliottia_amnigena_S43_bc43__testmultiplegenomes.RAST.CDS.2602 or Lelliottia_amnigena_S43_bc43__testmultiplegenomes.RAST.CDS.2600 or Lelliottia_amnigena_S43_bc43__testmultiplegenomes.RAST.CDS.2604 or Lelliottia_amnigena_S43_bc43__testmultiplegenomes.RAST.CDS.2607) or (Lelliottia_amnigena_S43_bc43__testmultiplegenomes.RAST.CDS.5741 or Lelliottia_amnigena_S43_bc43__testmultiplegenomes.RAST.CDS.5739 or Lelliottia_amnigena_S43_bc43__testmultiplegenomes.RAST.CDS.5743 or Lelliottia_amnigena_S43_bc43__testmultiplegenomes.RAST.CDS.5740 or Lelliottia_amnigena_S43_bc43__testmultiplegenomes.RAST.CDS.5742)

4. R00755 (R_rxn00544), EC 4.1.1.1
   Hydroxy ethyl Thiamin diphosphate → Thiamine diphosphate + Acetaldehyde  (cytosol)
   Genes: Lelliottia_amnigena_S43_bc43__testmultiplegenomes.RAST.CDS.2600 or Lelliottia_amnigena_S43_bc43__testmultiplegenomes.RAST.CDS.2604 or Lelliottia_amnigena_S43_bc43__testmultiplegenomes.RAST.CDS.2607 or Lelliottia_amnigena_S43_bc43__testmultiplegenomes.RAST.CDS.2606 or Lelliottia_amnigena_S43_bc43__testmultiplegenomes.RAST.CDS.2605 or Lelliottia_amnigena_S43_bc43__testmultiplegenomes.RAST.CDS.2602

5. Acetaldehyde NADP plus oxidoreductase (R_rxn00507), EC 1.2.1.3, 1.2.1.4, 1.2.1.5
   H2O + NADP+ + Acetaldehyde → 2 H+ + NADPH + Acetate  (cytosol)
   Genes: Lelliottia_amnigena_S43_bc43__testmultiplegenomes.RAST.CDS.3711 or (Lelliottia_amnigena_S43_bc43__testmultiplegenomes.RAST.CDS.6263 or Lelliottia_amnigena_S43_bc43__testmultiplegenomes.RAST.CDS.6262) or (Lelliottia_amnigena_S43_bc43__testmultiplegenomes.RAST.CDS.395 or Lelliottia_amnigena_S43_bc43__testmultiplegenomes.RAST.CDS.394) or (Lelliottia_amnigena_S43_bc43__testmultiplegenomes.RAST.CDS.3723 or Lelliottia_amnigena_S43_bc43__testmultiplegenomes.RAST.CDS.3724)

6. Acetate CoA ligase AMP forming (R_rxn00175), EC 6.2.1.1
   ATP + CoA + Acetate → H+ + Diphosphate + AMP + Acetyl-CoA  (cytosol)
   Genes: Lelliottia_amnigena_S43_bc43__testmultiplegenomes.RAST.CDS.166

7. ethanol NAD plus oxidoreductase (R_rxn00543), EC 1.1.1.1, 1.1.1.71
   NAD+ + Ethanol ⇌ H+ + NADH + Acetaldehyde  (cytosol)
   Genes: Lelliottia_amnigena_S43_bc43__testmultiplegenomes.RAST.CDS.2241 or Lelliottia_amnigena_S43_bc43__testmultiplegenomes.RAST.CDS.2240 or Lelliottia_amnigena_S43_bc43__testmultiplegenomes.RAST.CDS.7587 or Lelliottia_amnigena_S43_bc43__testmultiplegenomes.RAST.CDS.2237 or Lelliottia_amnigena_S43_bc43__testmultiplegenomes.RAST.CDS.7586 or Lelliottia_amnigena_S43_bc43__testmultiplegenomes.RAST.CDS.2239 or Lelliottia_amnigena_S43_bc43__testmultiplegenomes.RAST.CDS.4141 or Lelliottia_amnigena_S43_bc43__testmultiplegenomes.RAST.CDS.396 or Lelliottia_amnigena_S43_bc43__testmultiplegenomes.RAST.CDS.397 or Lelliottia_amnigena_S43_bc43__testmultiplegenomes.RAST.CDS.2238 or Lelliottia_amnigena_S43_bc43__testmultiplegenomes.RAST.CDS.2242

8. R03270 (R_rxn02342), EC 1.2.4.1
   Hydroxy ethyl Thiamin diphosphate + Lipoamide → Thiamine diphosphate + S-Acetyldihydrolipoamide  (cytosol)
   Genes: Lelliottia_amnigena_S43_bc43__testmultiplegenomes.RAST.CDS.5741 or Lelliottia_amnigena_S43_bc43__testmultiplegenomes.RAST.CDS.5742 or Lelliottia_amnigena_S43_bc43__testmultiplegenomes.RAST.CDS.5740 or Lelliottia_amnigena_S43_bc43__testmultiplegenomes.RAST.CDS.5743 or Lelliottia_amnigena_S43_bc43__testmultiplegenomes.RAST.CDS.5739

9. acetyl CoA enzyme N6 dihydrolipoyllysine S acetyltransferase (R_rxn01871), EC 2.3.1.12
   CoA + S-Acetyldihydrolipoamide → Acetyl-CoA + Dihydrolipoamide  (cytosol)
   Genes: Lelliottia_amnigena_S43_bc43__testmultiplegenomes.RAST.CDS.5745 or Lelliottia_amnigena_S43_bc43__testmultiplegenomes.RAST.CDS.5744

10. S Lactate NAD plus oxidoreductase (R_rxn00499), EC 1.1.1.27
   NAD+ + L-Lactate ⇌ H+ + Pyruvate + NADH  (cytosol)
   Genes: (Lelliottia_amnigena_S43_bc43__testmultiplegenomes.RAST.CDS.1521 or Lelliottia_amnigena_S43_bc43__testmultiplegenomes.RAST.CDS.1520 or Lelliottia_amnigena_S43_bc43__testmultiplegenomes.RAST.CDS.1519 or Lelliottia_amnigena_S43_bc43__testmultiplegenomes.RAST.CDS.1517) or (Lelliottia_amnigena_S43_bc43__testmultiplegenomes.RAST.CDS.427 or Lelliottia_amnigena_S43_bc43__testmultiplegenomes.RAST.CDS.428)

11. 2 phospho D glycerate hydro lyase phosphoenolpyruvate forming (R_rxn00459), EC 4.2.1.11
   D-Glycerate 2-phosphate ⇌ H2O + Phosphoenolpyruvate  (cytosol)
   Genes: Lelliottia_amnigena_S43_bc43__testmultiplegenomes.RAST.CDS.3231 or Lelliottia_amnigena_S43_bc43__testmultiplegenomes.RAST.CDS.3230 or Lelliottia_amnigena_S43_bc43__testmultiplegenomes.RAST.CDS.3229

12. alpha D Glucose 1 phosphate 1 6 phosphomutase (R_rxn00704), EC 5.4.2.2, 5.4.2.5
   D-Glucose 6-phosphate → D-Glucose 1-phosphate  (cytosol)
   Genes: Lelliottia_amnigena_S43_bc43__testmultiplegenomes.RAST.CDS.6571 or Lelliottia_amnigena_S43_bc43__testmultiplegenomes.RAST.CDS.6573 or Lelliottia_amnigena_S43_bc43__testmultiplegenomes.RAST.CDS.6572

13. D glyceraldehyde 3 phosphate aldose ketose isomerase (R_rxn00747), EC 5.3.1.1
   Glyceraldehyde 3-phosphate ⇌ Dihydroxyacetone phosphate  (cytosol)
   Genes: Lelliottia_amnigena_S43_bc43__testmultiplegenomes.RAST.CDS.4949

14. D glyceraldehyde 3 phosphate NAD plus oxidoreductase phosphorylating (R_rxn00781), EC 1.2.1.12, 1.2.1.59
   Phosphate + NAD+ + Glyceraldehyde 3-phosphate ⇌ H+ + NADH + 3-Phospho-D-glyceroyl phosphate  (cytosol)
   Genes: Lelliottia_amnigena_S43_bc43__testmultiplegenomes.RAST.CDS.7449 or Lelliottia_amnigena_S43_bc43__testmultiplegenomes.RAST.CDS.7448 or Lelliottia_amnigena_S43_bc43__testmultiplegenomes.RAST.CDS.7447 or Lelliottia_amnigena_S43_bc43__testmultiplegenomes.RAST.CDS.8202 or Lelliottia_amnigena_S43_bc43__testmultiplegenomes.RAST.CDS.7450 or Lelliottia_amnigena_S43_bc43__testmultiplegenomes.RAST.CDS.8201

15. ATP 3 phospho D glycerate 1 phosphotransferase (R_rxn01100), EC 2.7.2.3
   ATP + 3-Phospho-D-glycerate ⇌ ADP + 3-Phospho-D-glyceroyl phosphate  (cytosol)
   Genes: Lelliottia_amnigena_S43_bc43__testmultiplegenomes.RAST.CDS.3488 or Lelliottia_amnigena_S43_bc43__testmultiplegenomes.RAST.CDS.3487 or Lelliottia_amnigena_S43_bc43__testmultiplegenomes.RAST.CDS.3486

16. 2 Phospho D glycerate 2 3 phosphomutase (R_rxn01106), EC 5.4.2.1, 5.4.2.11, 5.4.2.12
   D-Glycerate 2-phosphate ⇌ 3-Phospho-D-glycerate  (cytosol)
   Genes: (Lelliottia_amnigena_S43_bc43__testmultiplegenomes.RAST.CDS.6659 or Lelliottia_amnigena_S43_bc43__testmultiplegenomes.RAST.CDS.6658 or Lelliottia_amnigena_S43_bc43__testmultiplegenomes.RAST.CDS.6660 or Lelliottia_amnigena_S43_bc43__testmultiplegenomes.RAST.CDS.5526 or Lelliottia_amnigena_S43_bc43__testmultiplegenomes.RAST.CDS.6657) or (Lelliottia_amnigena_S43_bc43__testmultiplegenomes.RAST.CDS.440 or Lelliottia_amnigena_S43_bc43__testmultiplegenomes.RAST.CDS.441 or Lelliottia_amnigena_S43_bc43__testmultiplegenomes.RAST.CDS.442 or Lelliottia_amnigena_S43_bc43__testmultiplegenomes.RAST.CDS.439 or Lelliottia_amnigena_S43_bc43__testmultiplegenomes.RAST.CDS.438)

17. D glucose 1 epimerase (R_rxn01171), EC 5.1.3.3
   D-Glucose ⇌ glc_bD  (cytosol)
   Genes: Lelliottia_amnigena_S43_bc43__testmultiplegenomes.RAST.CDS.6661 or Lelliottia_amnigena_S43_bc43__testmultiplegenomes.RAST.CDS.6662

18. Arbutin 6 phosphate glucohydrolase (R_rxn03481), EC 3.2.1.86
   H2O + Arbutin 6-phosphate → Beta D glucose 6 phosphate + Hydroquinone  (cytosol)
   Genes: Lelliottia_amnigena_S43_bc43__testmultiplegenomes.RAST.CDS.3458 or Lelliottia_amnigena_S43_bc43__testmultiplegenomes.RAST.CDS.6791 or Lelliottia_amnigena_S43_bc43__testmultiplegenomes.RAST.CDS.6790 or Lelliottia_amnigena_S43_bc43__testmultiplegenomes.RAST.CDS.1210 or Lelliottia_amnigena_S43_bc43__testmultiplegenomes.RAST.CDS.2733 or Lelliottia_amnigena_S43_bc43__testmultiplegenomes.RAST.CDS.3459 or Lelliottia_amnigena_S43_bc43__testmultiplegenomes.RAST.CDS.5168 or Lelliottia_amnigena_S43_bc43__testmultiplegenomes.RAST.CDS.5169 or Lelliottia_amnigena_S43_bc43__testmultiplegenomes.RAST.CDS.4799 or Lelliottia_amnigena_S43_bc43__testmultiplegenomes.RAST.CDS.3163 or Lelliottia_amnigena_S43_bc43__testmultiplegenomes.RAST.CDS.6792 or Lelliottia_amnigena_S43_bc43__testmultiplegenomes.RAST.CDS.4801 or Lelliottia_amnigena_S43_bc43__testmultiplegenomes.RAST.CDS.3164 or Lelliottia_amnigena_S43_bc43__testmultiplegenomes.RAST.CDS.5170 or Lelliottia_amnigena_S43_bc43__testmultiplegenomes.RAST.CDS.4800

19. beta D Glucose 6 phosphate ketol isomerase (R_rxn02380), EC 5.3.1.9
   Beta D glucose 6 phosphate ⇌ D-Fructose 6-phosphate  (cytosol)
   Genes: Lelliottia_amnigena_S43_bc43__testmultiplegenomes.RAST.CDS.236

20. Salicin 6 phosphate glucohydrolase (R_rxn03482), EC 3.2.1.86
   H2O + salc6p → Beta D glucose 6 phosphate + 2 Hydroxymethyl phenol  (cytosol)
   Genes: Lelliottia_amnigena_S43_bc43__testmultiplegenomes.RAST.CDS.6790 or Lelliottia_amnigena_S43_bc43__testmultiplegenomes.RAST.CDS.1210 or Lelliottia_amnigena_S43_bc43__testmultiplegenomes.RAST.CDS.6791 or Lelliottia_amnigena_S43_bc43__testmultiplegenomes.RAST.CDS.3458 or Lelliottia_amnigena_S43_bc43__testmultiplegenomes.RAST.CDS.3459 or Lelliottia_amnigena_S43_bc43__testmultiplegenomes.RAST.CDS.2733 or Lelliottia_amnigena_S43_bc43__testmultiplegenomes.RAST.CDS.6792 or Lelliottia_amnigena_S43_bc43__testmultiplegenomes.RAST.CDS.3163 or Lelliottia_amnigena_S43_bc43__testmultiplegenomes.RAST.CDS.4799 or Lelliottia_amnigena_S43_bc43__testmultiplegenomes.RAST.CDS.5169 or Lelliottia_amnigena_S43_bc43__testmultiplegenomes.RAST.CDS.5168 or Lelliottia_amnigena_S43_bc43__testmultiplegenomes.RAST.CDS.4800 or Lelliottia_amnigena_S43_bc43__testmultiplegenomes.RAST.CDS.3164 or Lelliottia_amnigena_S43_bc43__testmultiplegenomes.RAST.CDS.5170 or Lelliottia_amnigena_S43_bc43__testmultiplegenomes.RAST.CDS.4801